A KEGG organism pathway
Organism: Citrifermentans bemidjiense (Prokaryotes > Bacteria > Thermodesulfobacteriota > Citrifermentans)
Derived from the reference map by orthology, which does not show that the pathway is active here.

Reactions
- D-Glucose 1-phosphate => dTDP-glucose. dTTP + D-Glucose 1-phosphate <=> Diphosphate + dTDP-glucose (R02328, EC 2.7.7.24). Catalysed by glucose-1-phosphate thymidylyltransferase: rmlA (Gbem_2464).
- dTDP-glucose => dTDP-4-oxo-6-deoxy-D-glucose. dTDP-glucose <=> dTDP-4-oxo-6-deoxy-D-glucose + H2O (R06513, EC 4.2.1.46). Catalysed by dTDP-glucose 4,6-dehydratase: rmlB (Gbem_3346).

Compounds on the reference map, across all species
D-Glucose 1-phosphate; dTDP-glucose; dTDP-4-amino-4,6-dideoxy-D-glucose; Acarbose; dTDP-4-oxo-6-deoxy-D-glucose; Validamycin A; 2-epi-5-epi-Valiolone; 2-epi-5-epi-Valiolone 7-phosphate; 5-epi-Valiolone 7-phosphate; 5-epi-Valiolone; 2-Keto-5-epi-valiolone; Valienone; Valienone 7-phosphate; Salbostatin; Cetoniacytone A; Validoxylamine A; alpha-D-Sedoheptulopyranose 7-phosphate; Acarbose 7IV-phosphate; 5-epi-Valiolol 7-phosphate; 1-epi-Valienol 7-phosphate; 1,7-Diphospho-1-epi-valienol; NDP-1-epi-valienol 7-phosphate; dTDP-acarviose-7-phosphate; 1-epi-Valienol 1-phosphate; NDP-1-epi-valienol; Salbostatin 6'-phosphate; Validamine 7-phosphate; Validone 7-phosphate; Validoxylamine A 7'-phosphate; 2-Amino-5-epi-valiolone; 2-Aminovalienone; Cetoniacytone B; Validamycin B; Valienol 1-phosphate; GDP-valienol; Valienol 7-phosphate

Name of this pathway: Acarbose and validamycin biosynthesis - Citrifermentans bemidjiense
KEGG pathway gbm00525
Class: Metabolism > Biosynthesis of other secondary metabolites

Related pathways
- Pentose phosphate pathway; Amino sugar and nucleotide sugar metabolism
